# Carbohydrate metabolism > nucleotide sugar biosynthesis > UDP-D-galacturonic acid biosynthesis > salvage biosynthesis > galacturonokinase

Organism: Eragrostis curvula
Source: MapMan bin assignment (PLAZA 5.0)

Genes assigned to this bin (2):
- EJB05_39369
- EJB05_55705

Identifier: 3.13.4.2.1
Parent bin: Carbohydrate metabolism > nucleotide sugar biosynthesis > UDP-D-galacturonic acid biosynthesis > salvage biosynthesis
